AGORA2 Dorea formicigenerans ERR2221255: Pyrimidine synthesis
Organism: Dorea formicigenerans ERR2221255
12 reactions and 18 genes.

1. Carbamoyl-Phosphate Synthase (Glutamine-Hydrolysing) (CBPS), EC 6.3.5.5
   2 ATP + L-glutamine + H2O + Bicarbonate -> 2 ADP + Carbamoyl phosphate + L-glutamate + 2 H+ + phosphate  (cytosol)
   Genes: ERR2221255.contigs.RAST.CDS.505 and ERR2221255.contigs.RAST.CDS.506

2. aspartate carbamoyltransferase (ASPCT), EC 2.1.3.2
   L-aspartate + Carbamoyl phosphate -> N-Carbamoyl-L-aspartate + H+ + phosphate  (cytosol)
   Genes: ERR2221255.contigs.RAST.CDS.2413 or ERR2221255.contigs.RAST.CDS.2414

3. Dihydroorotase (DHORTS), EC 3.5.2.3
   (S)-dihydroorotate + H2O <-> N-Carbamoyl-L-aspartate + H+  (cytosol)
   Genes: ERR2221255.contigs.RAST.CDS.706

4. CTP Synthase (Glutamine) (CTPS2), EC 6.3.4.2
   ATP + L-glutamine + H2O + UTP -> ADP + CTP + L-glutamate + 2 H+ + phosphate  (cytosol)
   Genes: ERR2221255.contigs.RAST.CDS.1504

5. dihydoorotic acid dehydrogenase (quinone8) (DHORD2), EC 1.3.5.2
   (S)-dihydroorotate + Ubiquinone-8 -> Orotate + Ubiquinol-8  (cytosol)
   Genes: ERR2221255.contigs.RAST.CDS.2211 and ERR2221255.contigs.RAST.CDS.2210

6. Orotidine-5-phosphate pyrophosphate phosphoribosyltransferase (OROTPT), EC 2.4.2.10
   Orotate + 5-Phospho-alpha-D-ribose 1-diphosphate -> Orotidine 5-phosphate + Diphosphate  (cytosol)
   Genes: ERR2221255.contigs.RAST.CDS.2213

7. Orotidine-5-Phosphate Decarboxylase (OMPDC), EC 4.1.1.23
   H+ + Orotidine 5-phosphate -> CO2 + UMP  (cytosol)
   Genes: ERR2221255.contigs.RAST.CDS.2209

8. dihydroorotic acid (menaquinone-8) (DHORD5), EC 1.3.5.2
   (S)-dihydroorotate + Menaquinone 8 -> Menaquinol 8 + Orotate  (cytosol)
   Genes: ERR2221255.contigs.RAST.CDS.2210 and ERR2221255.contigs.RAST.CDS.2211

9. Uridine Kinase (ATP:Uridine) (URIK1), EC 2.7.1.213, 2.7.1.48
   ATP + Uridine -> ADP + H+ + UMP  (cytosol)
   Genes: ERR2221255.contigs.RAST.CDS.2447

10. uridine kinase (GTP:Uridine) (URIK2), EC 2.7.1.48
   GTP + Uridine -> GDP + H+ + UMP  (cytosol)
   Genes: ERR2221255.contigs.RAST.CDS.2447

11. uridine kinase (ITP:Uridine) (URIK3), EC 2.7.1.48
   ITP(3-) + Uridine -> H+ + IDP(3-) + UMP  (cytosol)
   Genes: ERR2221255.contigs.RAST.CDS.2447

12. yUMP synthetase (YUMPS), EC 4.2.1.70
   alpha-D-Ribose 5-phosphate + uracil <-> H2O + Pseudouridine 5-phosphate  (cytosol)
   Genes: ((ERR2221255.contigs.RAST.CDS.1021 or ERR2221255.contigs.RAST.CDS.3078 or ERR2221255.contigs.RAST.CDS.2096) and ERR2221255.contigs.RAST.CDS.2369) or (ERR2221255.contigs.RAST.CDS.3196 and unknown genes and ERR2221255.contigs.RAST.CDS.3200 and ERR2221255.contigs.RAST.CDS.3241)